ErbB signaling pathway - Cuculus canorus (common cuckoo)
KEGG pathway cuca04012
Organism: Cuculus canorus (common cuckoo) (Eukaryotes > Animals > Birds > other Neoaves)
Derived from the reference map by orthology, which does not show that the pathway is active here.
Only part of this genome's gene assignments is listed here.
Class: Environmental Information Processing > Signal transduction

The ErbB family of receptor tyrosine kinases (RTKs) couples binding of extracellular growth factor ligands to intracellular signaling pathways regulating diverse biologic responses, including proliferation, differentiation, cell motility, and survival. Ligand binding to the four closely related members of this RTK family -epidermal growth factor receptor (EGFR, also known as ErbB-1 or HER1), ErbB-2 (HER2), ErbB-3 (HER3), and ErbB-4 (HER4)-induces the formation of receptor homo- and heterodimers and the activation of the intrinsic kinase domain, resulting in phosphorylation on specific tyrosine residues (pY) within the cytoplasmic tail. Signaling effectors containing binding pockets for pY-containing peptides are recruited to activated receptors and induce the various signaling pathways. The Shc- and/or Grb2-activated mitogen-activated protein kinase (MAPK) pathway is a common target downstream of all ErbB receptors. Similarly, the phosphatidylinositol-3-kinase (PI-3K) pathway is directly or indirectly activated by most ErbBs. Several cytoplasmic docking proteins appear to be recruited by specific ErbB receptors and less exploited by others. These include the adaptors Crk, Nck, the phospholipase C gamma (PLCgamma), the intracellular tyrosine kinase Src, or the Cbl E3 ubiquitin protein ligase.

Interactions and regulation (reference wiring, genes placed by orthology)
- Key: -> activation, -| inhibition, => induced expression, =| repressed expression, --- binding, -+- dissociation, ..> indirect effect, -/- lost interaction, ... state change.
- EGF -> EGFR
- EGFR -> PLCG1/PLCG2/104063945 [PLCG1]; 104054405 [STAT5B]; CRK/CRKL; SHC1 group (SHC1, SHC2, SHC3, SHC4) (phosphorylation)
- EGFR -> SRC; GRB2
- PLCG1/PLCG2/104063945 [PLCG1] is linked to CAMK2D group (CAMK2D, CAMK2A, CAMK2B, CAMK2G) via D-myo-Inositol 1,4,5-trisphosphate
- PLCG1/PLCG2/104063945 [PLCG1] is linked to PRKCA/PRKCB/PRKCG via Diacylglycerol
- SRC -> PTK2 (phosphorylation)
- CRK/CRKL -> ABL1/ABL2
- SHC1 group -> GRB2
- GRB2 -> SOS1/SOS2
- SOS1/SOS2 -> HRAS/KRAS/NRAS
- HRAS/KRAS/NRAS -> BRAF/RAF1
- BRAF/RAF1 -> MAP2K1/MAP2K2 (phosphorylation)
- MAP2K1/MAP2K2 -> MAPK1 (phosphorylation)
- MAPK1 -> MYC (phosphorylation)
- GRB2 -> GAB1
- GAB1 -> PIK3CA group (PIK3CA, PIK3CD, PIK3CB, PIK3R3, PIK3R2, PIK3R1)
- PIK3CA group is linked to AKT2/AKT3/AKT1 via Phosphatidylinositol-3,4,5-trisphosphate
- AKT2/AKT3/AKT1 -> MTOR (phosphorylation)
- AKT2/AKT3/AKT1 -| GSK3B; CDKN1B; CDKN1A/104066609 [CDKN1A] (phosphorylation)
- MTOR -> RPS6KB2/RPS6KB1 (phosphorylation)
- MTOR -| EIF4EBP1 (phosphorylation)
- EGFR -> PLCG1/PLCG2/104063945 [PLCG1]; CBL/CBLB; 104054405 [STAT5B]; CRK/CRKL (phosphorylation)
- EGFR -> SRC; GRB2
- TGFA -> EGFR
- AREG -> EGFR
- BTC -> EGFR; ERBB4
- ERBB4 -> SHC1 group (phosphorylation)
- ERBB4 -> GRB2; PIK3CA group
- ERBB4 -> 104054405 [STAT5B] (phosphorylation)
- HBEGF -> EGFR; ERBB4
- EREG -> EGFR; ERBB4
- ERBB2 -> SHC1 group (phosphorylation)
- ERBB2 -> GRB2
- PAK1 group (PAK1, PAK2, PAK3, PAK4, PAK5, PAK6) ..> MAP2K4
- MAP2K4 -> MAPK10/MAPK9/MAPK8 (phosphorylation)
- MAPK10/MAPK9/MAPK8 -> JUN (phosphorylation)
- NRG1 -> ERBB3; ERBB4
- ERBB3 -> PIK3CA group
- NRG2 -> ERBB3; ERBB4
- the complex of ERBB3 + ERBB2 -> SHC1 group (phosphorylation)
- the complex of ERBB3 + ERBB2 -> GRB2
- NRG3 -> ERBB4
- NRG4 -> ERBB4
- the complex of ERBB4 + ERBB2 -> SHC1 group (phosphorylation)
- the complex of ERBB4 + ERBB2 -> GRB2; PIK3CA group

Genes
- PIK3CA (104057852): phosphatidylinositol 4,5-bisphosphate 3-kinase catalytic subunit alpha isoform [K00922; EC 2.7.1.153]
- PIK3CD (104060589): phosphatidylinositol 4,5-bisphosphate 3-kinase catalytic subunit delta isoform isoform X1 [K00922; EC 2.7.1.153]
- PIK3CB (104066358): phosphatidylinositol 4,5-bisphosphate 3-kinase catalytic subunit beta isoform [K00922; EC 2.7.1.153]
- PLCG1 (104057059): 1-phosphatidylinositol 4,5-bisphosphate phosphodiesterase gamma-1 isoform X1 [K01116; EC 3.1.4.11]
- 104063945: 1-phosphatidylinositol 4,5-bisphosphate phosphodiesterase gamma-1-like [K01116; EC 3.1.4.11]
- PIK3R3 (104060172): phosphoinositide-3-kinase regulatory subunit alpha/beta/delta [K02649]
- PIK3R2 (104060960): phosphoinositide-3-kinase regulatory subunit alpha/beta/delta [K02649]
- PIK3R1 (104064011): phosphoinositide-3-kinase regulatory subunit alpha/beta/delta [K02649]
- PRKCA (104061975): protein kinase C alpha type isoform X1 [K02677; EC 2.7.11.13]
- HRAS (104068924): GTPase HRas [K02833]
- GSK3B (104055817): LOW QUALITY PROTEIN: glycogen synthase kinase-3 beta [K03083; EC 2.7.11.26]
- SOS1 (104055462): son of sevenless [K03099]
- SOS2 (104057453): son of sevenless [K03099]
- EGF (104062856): epidermal growth factor [K04357]
- EGFR (104065959): epidermal growth factor receptor isoform X1 [K04361; EC 2.7.10.1]
- GRB2 (104061952): growth factor receptor-bound protein 2 [K04364]
- BRAF (104058945): serine/threonine-protein kinase B-raf isoform X1 [K04365; EC 2.7.11.1]
- RAF1 (104064618): RAF proto-oncogene serine/threonine-protein kinase isoform X1 [K04366; EC 2.7.11.1]
- MAP2K1 (104065161): dual specificity mitogen-activated protein kinase kinase 1 [K04368; EC 2.7.12.2]
- MAP2K2 (104056230): dual specificity mitogen-activated protein kinase kinase 2 [K04369; EC 2.7.12.2]
- MAPK1 (104064060): mitogen-activated protein kinase 1 [K04371; EC 2.7.11.24]
- MYC (104058510): myc proto-oncogene protein [K04377]
- PAK1 (104064137): serine/threonine-protein kinase PAK 1 [K04409; EC 2.7.11.1]
- PAK2 (104067414): serine/threonine-protein kinase PAK 2 [K04410; EC 2.7.11.1]
- MAP2K4 (104057891): dual specificity mitogen-activated protein kinase kinase 4 isoform X1 [K04430; EC 2.7.12.2]
- CRK (104058692): C-crk adapter molecule crk [K04438]
- CRKL (104068480): C-crk adapter molecule crk [K04438]
- MAPK10 (104058532): mitogen-activated protein kinase 10 isoform X2 [K04440; EC 2.7.11.24]
- MAPK9 (104059310): mitogen-activated protein kinase 9 isoform X1 [K04440; EC 2.7.11.24]
- MAPK8 (104067885): mitogen-activated protein kinase 8 isoform X1 [K04440; EC 2.7.11.24]
- JUN (104066542): transcription factor Jun [K04448]
- AKT2 (104057828): RAC-beta serine/threonine-protein kinase [K04456; EC 2.7.11.1]
- AKT3 (104058178): RAC-gamma serine/threonine-protein kinase isoform X1 [K04456; EC 2.7.11.1]
- AKT1 (104062320): RAC-alpha serine/threonine-protein kinase [K04456; EC 2.7.11.1]
- CAMK2D (104059107): calcium/calmodulin-dependent protein kinase type II subunit delta isoform X1 [K04515; EC 2.7.11.17]
- CAMK2A (104059500): calcium/calmodulin-dependent protein kinase type II subunit alpha isoform X1 [K04515; EC 2.7.11.17]
- CAMK2B (104067000): calcium/calmodulin-dependent protein kinase type II subunit beta isoform X1 [K04515; EC 2.7.11.17]
- CAMK2G (104067924): calcium/calmodulin-dependent protein kinase type II subunit gamma isoform X1 [K04515; EC 2.7.11.17]
- RPS6KB2 (104063362): ribosomal protein S6 kinase beta-2 [K04688; EC 2.7.11.1]
- RPS6KB1 (104064956): ribosomal protein S6 kinase beta-1 isoform X1 [K04688; EC 2.7.11.1]
- CBL (104067203): E3 ubiquitin-protein ligase CBL [K04707; EC 2.3.2.27]
- ERBB2 (104067826): receptor tyrosine-protein kinase erbB-2 [K05083; EC 2.7.10.1]
- ERBB3 (104057588): receptor tyrosine-protein kinase erbB-3 isoform X1 [K05084; EC 2.7.10.1]
- ERBB4 (104067404): receptor tyrosine-protein kinase erbB-4 isoform X1 [K05085; EC 2.7.10.1]
- NRG1 (104062630): neuregulin 1 [K05455]
- NRG2 (104054845): neuregulin 2 [K05456]
- NRG3 (104063030): neuregulin 3 [K05457]
- NRG4 (104056914): neuregulin 4 [K05458]
- SRC (104057050): proto-oncogene tyrosine-protein kinase Src isoform X1 [K05704; EC 2.7.10.2]
- PTK2 (104063932): focal adhesion kinase 1 isoform X1 [K05725; EC 2.7.10.2]
- PAK3 (104058294): serine/threonine-protein kinase PAK 3 isoform X1 [K05733; EC 2.7.11.1]
- PAK4 (104068695): serine/threonine-protein kinase PAK 4 isoform X1 [K05734; EC 2.7.11.1]
- PAK6 (104064430): serine/threonine-protein kinase PAK 6 [K05735; EC 2.7.11.1]
- PAK5 (104055377): serine/threonine-protein kinase PAK 5 isoform X1 [K05736; EC 2.7.11.1]
- PLCG2 (104059381): 1-phosphatidylinositol 4,5-bisphosphate phosphodiesterase gamma-2 [K05859; EC 3.1.4.11]
- SHC1 (104065074): SHC-transforming protein 1 [K06279]
- ABL1 (104066807): tyrosine-protein kinase ABL1 isoform X1 [K06619; EC 2.7.10.2]
- CDKN1B (104066610): cyclin-dependent kinase inhibitor 1B [K06624]
- CDKN1A (104062281): cyclin-dependent kinase inhibitor 1A [K06625]
- 104066609: cyclin-dependent kinase inhibitor 1A [K06625]
- MTOR (104060550): serine/threonine-protein kinase mTOR [K07203; EC 2.7.11.1]
- EIF4EBP1 (104068521): eukaryotic translation initiation factor 4E binding protein 1 [K07205]
- KRAS (104067113): GTPase KRas isoform X1 [K07827]
- NRAS (104067100): GTPase NRas [K07828]
- HBEGF (104054842): heparin-binding EGF-like growth factor [K08523]
- TGFA (104061134): transforming growth factor, alpha [K08774]
- ABL2 (104058590): tyrosine-protein kinase ABL2 isoform X2 [K08887; EC 2.7.10.2]
- GAB1 (104067511): GRB2-associated-binding protein 1 [K09593]
- AREG (104067486): amphiregulin [K09782]
- BTC (104063904): betacellulin [K09783]
- EREG (104067476): epiregulin [K09784]
- 104054405: signal transducer and activator of transcription 5B isoform X1 [K11224]
- SHC2 (104067731): SHC-transforming protein 2 [K17447]
- SHC3 (104064071): SHC-transforming protein 3 [K17448]
- SHC4 (104055747): SHC-transforming protein 4 [K17449]
- PRKCB (104065068): protein kinase C beta type isoform X1 [K19662; EC 2.7.11.13]
- PRKCG (104064246): protein kinase C gamma type [K19663; EC 2.7.11.13]
- CBLB (104056174): E3 ubiquitin-protein ligase CBL-B isoform X1 [K22517; EC 2.3.2.27]
